Pathway: Valine, leucine and isoleucine degradation - Paenibacillus pabuli
KEGG pathway ppab00280
Organism: Paenibacillus pabuli (Prokaryotes > Bacteria > Bacilli > Paenibacillus)
Genes are placed on KEGG's reference pathway by orthology. The organism may not use every step.
Class: Metabolism > Amino acid metabolism

Leucine degradation, leucine => acetoacetate + acetyl-CoA (module M00036, partly present):
Step 1: L-Leucine <=> 4-Methyl-2-oxopentanoate. L-Leucine + 2-Oxoglutarate <=> 4-Methyl-2-oxopentanoate + L-Glutamate (R01090, EC 2.6.1.42). Catalysed by branched-chain amino acid aminotransferase: ilvE (KET34_27625).
Step 2: 4-Methyl-2-oxopentanoate + Enzyme N6-(lipoyl)lysine => [Dihydrolipoyllysine-residue (2-methylpropanoyl)transferase] S-(3-methylbutanoyl)dihydrolipoyllysine. 4-Methyl-2-oxopentanoate + Thiamin diphosphate <=> 3-Methyl-1-hydroxybutyl-ThPP + CO2 (R07601, EC 1.2.4.4). Catalysed by 2-oxoisovalerate dehydrogenase E1 component subunit alpha: KET34_22765; 2-oxoisovalerate dehydrogenase E1 component subunit beta: KET34_22760. Then: 3-Methyl-1-hydroxybutyl-ThPP + Enzyme N6-(lipoyl)lysine <=> [Dihydrolipoyllysine-residue (2-methylpropanoyl)transferase] S-(3-methylbutanoyl)dihydrolipoyllysine + Thiamin diphosphate (R07602, EC 1.2.4.4). Catalysed by 2-oxoisovalerate dehydrogenase E1 component subunit alpha: KET34_22765; 2-oxoisovalerate dehydrogenase E1 component subunit beta: KET34_22760.
Step 3: [Dihydrolipoyllysine-residue (2-methylpropanoyl)transferase] S-(3-methylbutanoyl)dihydrolipoyllysine => 3-Methylbutanoyl-CoA + Enzyme N6-(dihydrolipoyl)lysine. 3-Methylbutanoyl-CoA + Enzyme N6-(dihydrolipoyl)lysine <=> CoA + [Dihydrolipoyllysine-residue (2-methylpropanoyl)transferase] S-(3-methylbutanoyl)dihydrolipoyllysine (R04097, EC 2.3.1.168). Catalysed by 2-oxoisovalerate dehydrogenase E2 component (dihydrolipoyl transacylase): KET34_22755.
Step 4: Enzyme N6-(dihydrolipoyl)lysine => Enzyme N6-(lipoyl)lysine. Enzyme N6-(dihydrolipoyl)lysine + NAD+ <=> Enzyme N6-(lipoyl)lysine + NADH + H+ (R07618, EC 1.8.1.4). Catalysed by dihydrolipoyl dehydrogenase: lpdA (KET34_22770), lpdA (KET34_04310), lpdA (KET34_20905).
Step 5: From the product of step 3: 3-Methylbutanoyl-CoA => 3-Methylcrotonyl-CoA. 3-Methylbutanoyl-CoA + FAD <=> 3-Methylcrotonyl-CoA + FADH2 (R04095, EC 1.3.8.7). Catalysed by acyl-CoA dehydrogenase: KET34_29725.
Step 6: 3-Methylcrotonyl-CoA => 3-Methylglutaconyl-CoA. Reaction R04138. No gene is listed for this step.
Step 7: 3-Methylglutaconyl-CoA <=> (S)-3-Hydroxy-3-methylglutaryl-CoA. Reaction R02085. No gene is listed for this step.
Step 8: (S)-3-Hydroxy-3-methylglutaryl-CoA => Acetoacetate. Reaction R01360. No gene is listed for this step.

Further reactions:
- L-Leucine <=> 4-Methyl-2-oxopentanoate. L-Leucine + H2O + NAD+ <=> 4-Methyl-2-oxopentanoate + Ammonia + NADH + H+ (R01088, EC 1.4.1.9). Catalysed by leucine dehydrogenase: KET34_01975, KET34_32805.
- 3-Methyl-2-oxobutanoic acid + Thiamin diphosphate => 2-Methyl-1-hydroxypropyl-ThPP. 3-Methyl-2-oxobutanoic acid + Thiamin diphosphate <=> 2-Methyl-1-hydroxypropyl-ThPP + CO2 (R07599, EC 1.2.4.4). Catalysed by 2-oxoisovalerate dehydrogenase E1 component subunit alpha: KET34_22765; 2-oxoisovalerate dehydrogenase E1 component subunit beta: KET34_22760.
- 2-Methyl-1-hydroxypropyl-ThPP + Enzyme N6-(lipoyl)lysine <=> [Dihydrolipoyllysine-residue (2-methylpropanoyl)transferase] S-(2-methylpropanoyl)dihydrolipoyllysine + Thiamin diphosphate (R07600, EC 1.2.4.4). Catalysed by 2-oxoisovalerate dehydrogenase E1 component subunit alpha: KET34_22765; 2-oxoisovalerate dehydrogenase E1 component subunit beta: KET34_22760.
- (S)-3-Methyl-2-oxopentanoic acid + Thiamin diphosphate => 2-Methyl-1-hydroxybutyl-ThPP. (S)-3-Methyl-2-oxopentanoic acid + Thiamin diphosphate <=> 2-Methyl-1-hydroxybutyl-ThPP + CO2 (R07603, EC 1.2.4.4). Catalysed by 2-oxoisovalerate dehydrogenase E1 component subunit alpha: KET34_22765; 2-oxoisovalerate dehydrogenase E1 component subunit beta: KET34_22760.
- Enzyme N6-(lipoyl)lysine + 2-Methyl-1-hydroxybutyl-ThPP => [Dihydrolipoyllysine-residue (2-methylpropanoyl)transferase] S-(2-methylbutanoyl)dihydrolipoyllysine + Thiamin diphosphate. 2-Methyl-1-hydroxybutyl-ThPP + Enzyme N6-(lipoyl)lysine <=> [Dihydrolipoyllysine-residue (2-methylpropanoyl)transferase] S-(2-methylbutanoyl)dihydrolipoyllysine + Thiamin diphosphate (R07604, EC 1.2.4.4). Catalysed by 2-oxoisovalerate dehydrogenase E1 component subunit alpha: KET34_22765; 2-oxoisovalerate dehydrogenase E1 component subunit beta: KET34_22760.
- [Dihydrolipoyllysine-residue (2-methylpropanoyl)transferase] S-(2-methylbutanoyl)dihydrolipoyllysine => (S)-2-Methylbutanoyl-CoA + Enzyme N6-(dihydrolipoyl)lysine. (S)-2-Methylbutanoyl-CoA + Enzyme N6-(dihydrolipoyl)lysine <=> CoA + [Dihydrolipoyllysine-residue (2-methylpropanoyl)transferase] S-(2-methylbutanoyl)dihydrolipoyllysine (R03174, EC 2.3.1.168). Catalysed by 2-oxoisovalerate dehydrogenase E2 component (dihydrolipoyl transacylase): KET34_22755.
- (S)-2-Methylbutanoyl-CoA => 2-Methylbut-2-enoyl-CoA. (S)-2-Methylbutanoyl-CoA + Acceptor <=> 2-Methylbut-2-enoyl-CoA + Reduced acceptor (R03172, EC 1.3.8.7). Catalysed by acyl-CoA dehydrogenase: KET34_29725.
- Acetyl-CoA <=> Acetoacetyl-CoA. 2 Acetyl-CoA <=> CoA + Acetoacetyl-CoA (R00238, EC 2.3.1.9). Catalysed by acetyl-CoA C-acetyltransferase: KET34_29750.
- [Dihydrolipoyllysine-residue (2-methylpropanoyl)transferase] S-(2-methylpropanoyl)dihydrolipoyllysine => 2-Methylpropanoyl-CoA + Enzyme N6-(dihydrolipoyl)lysine. 2-Methylpropanoyl-CoA + Enzyme N6-(dihydrolipoyl)lysine <=> CoA + [Dihydrolipoyllysine-residue (2-methylpropanoyl)transferase] S-(2-methylpropanoyl)dihydrolipoyllysine (R02662, EC 2.3.1.168). Catalysed by 2-oxoisovalerate dehydrogenase E2 component (dihydrolipoyl transacylase): KET34_22755.
- 2-Methylpropanoyl-CoA => 2-Methylprop-2-enoyl-CoA. 2-Methylpropanoyl-CoA + Acceptor <=> 2-Methylprop-2-enoyl-CoA + Reduced acceptor (R02661, EC 1.3.8.7). Catalysed by acyl-CoA dehydrogenase: KET34_29725.
- (S)-Methylmalonate semialdehyde => Methylmalonate. (S)-Methylmalonate semialdehyde + NAD+ + H2O <=> Methylmalonate + NADH + H+ (R03869, EC 1.2.1.3). Catalysed by aldehyde dehydrogenase (NAD+): KET34_17215.
- L-Valine <=> 3-Methyl-2-oxobutanoic acid. L-Valine + 2-Oxoglutarate <=> 3-Methyl-2-oxobutanoic acid + L-Glutamate (R01214, EC 2.6.1.42). Catalysed by branched-chain amino acid aminotransferase: ilvE.
- L-Valine <=> 3-Methyl-2-oxobutanoic acid. L-Valine + H2O + NAD+ <=> 3-Methyl-2-oxobutanoic acid + Ammonia + NADH + H+ (R01434, EC 1.4.1.9). Catalysed by leucine dehydrogenase: KET34_01975, KET34_32805.
- 2-Methyl-3-oxopropanoate => Propanoyl-CoA. 2-Methyl-3-oxopropanoate + CoA + NAD+ <=> Propanoyl-CoA + CO2 + NADH + H+ (R00922, EC 1.2.1.27). Catalysed by malonate-semialdehyde dehydrogenase (acetylating) / methylmalonate-semialdehyde dehydrogenase: KET34_01495.
- L-Isoleucine <=> (S)-3-Methyl-2-oxopentanoic acid. L-Isoleucine + 2-Oxoglutarate <=> (S)-3-Methyl-2-oxopentanoic acid + L-Glutamate (R02199, EC 2.6.1.42). Catalysed by branched-chain amino acid aminotransferase: ilvE.
